Psychrobacter_glaciei_A18_bc62_testmultiplegenomes (TheMEMOLab/SalmonMicrobialGenomeAtlas_SMGA): ROS detoxification
Organism: Psychrobacter glaciei
3 reactions and 6 genes.

1. Superoxide Dismutase, EC 1.15.1.1
   2 proton + 2 superoxide => Hydrogen peroxide + O2  (cytosol)
   Genes: Psychrobacter_glaciei_A18_bc62__testmultiplegenomes.RAST.CDS.407 or Psychrobacter_glaciei_A18_bc62__testmultiplegenomes.RAST.CDS.34

2. hydrogen peroxide reductase (thioredoxin), EC 1.11.1.15, 1.11.1.16
   Hydrogen peroxide + Reduced thioredoxin => 2 Water + Oxidized thioredoxin  (cytosol)
   Genes: Psychrobacter_glaciei_A18_bc62__testmultiplegenomes.RAST.CDS.1642

3. Hydrogen-Peroxide:Hydrogen-Peroxide Oxidoreductase Ec:1.11.1.6
   2 Hydrogen peroxide => 2 Water + O2  (cytosol)
   Genes: Psychrobacter_glaciei_A18_bc62__testmultiplegenomes.RAST.CDS.1390 or (Psychrobacter_glaciei_A18_bc62__testmultiplegenomes.RAST.CDS.1950 or Psychrobacter_glaciei_A18_bc62__testmultiplegenomes.RAST.CDS.1949)

Genes: Psychrobacter_glaciei_A18_bc62__testmultiplegenomes.RAST.CDS.407, Psychrobacter_glaciei_A18_bc62__testmultiplegenomes.RAST.CDS.34, Psychrobacter_glaciei_A18_bc62__testmultiplegenomes.RAST.CDS.1642, Psychrobacter_glaciei_A18_bc62__testmultiplegenomes.RAST.CDS.1390, Psychrobacter_glaciei_A18_bc62__testmultiplegenomes.RAST.CDS.1950, Psychrobacter_glaciei_A18_bc62__testmultiplegenomes.RAST.CDS.1949